1,4-dihydroxy-2-naphthoate biosynthesis in Flavobacterium cauense R2A-7

Class: Quinol/quinone metabolism. Proteins placed by automatic annotation (unreviewed entries).

Sub-pathway: 1,4-dihydroxy-2-naphthoate from chorismate
Step 2 of 7: 2-succinyl-5-enolpyruvyl-6-hydroxy-3-cyclohexene-1-carboxylic-acid synthase (EC 2.2.1.9). Genes: menD (IP98_02717, A0A562LN34)
  isochorismate + 2-oxoglutarate + H(+) = 5-enolpyruvoyl-6-hydroxy-2-succinyl-cyclohex-3-ene-1-carboxylate + CO2 [RHEA:25593]
Step 6 of 7: 1,4-dihydroxy-2-naphthoyl-CoA synthase (EC 4.1.3.36). Genes: menB (IP98_02724, A0A562LN00)
  2-succinylbenzoyl-CoA + H(+) = 1,4-dihydroxy-2-naphthoyl-CoA + H2O [RHEA:26562]
